MapMan bin: Cell cycle organisation > organellar DNA replication > genome stability maintenance > RecA-activity effector (RadA)
Species: Chenopodium quinoa
Database: MapMan bin assignment (PLAZA 5.0)
Identifier: 13.5.8.4
Parent bin: Cell cycle organisation > organellar DNA replication > genome stability maintenance

Genes assigned to this bin (3):
- AUR62022239
- AUR62022260
- LOC110729896 (DNA repair protein RadA-like)
